Dimethylallyl diphosphate biosynthesis in Acetoanaerobium sticklandii DSM 519

Class: Isoprenoid biosynthesis. Proteins placed by automatic annotation (unreviewed entries).

Sub-pathway: dimethylallyl diphosphate from (2E)-4-hydroxy-3-methylbutenyl diphosphate
Step 1 of 1: 4-hydroxy-3-methylbut-2-enyl diphosphate reductase (EC 1.17.7.4). Genes: ispH (CLOST_1466, E3PRT2)
  isopentenyl diphosphate + 2 oxidized [2Fe-2S]-[ferredoxin] + H2O = (2E)-4-hydroxy-3-methylbut-2-enyl diphosphate + 2 reduced [2Fe-2S]-[ferredoxin] + 2 H(+) [RHEA:24488]
  dimethylallyl diphosphate + 2 oxidized [2Fe-2S]-[ferredoxin] + H2O = (2E)-4-hydroxy-3-methylbut-2-enyl diphosphate + 2 reduced [2Fe-2S]-[ferredoxin] + 2 H(+) [RHEA:24825]
